Intracellular trafficking proteins involved in CMT neuropathy
Rattus norvegicus pathway, WikiPathways WP4856
This pathway was inferred from Homo sapiens pathway WP4856.gpml (WP4856_r138701) with a 97.0% conversion rate.
Classified as: neuron; cellular trafficking cycle pathway; genetic disease; nervous system disease; Charcot-Marie-Tooth disease; Schwann cell

Charcot-Marie-Tooth (CMT) disease is one of the most common inherited peripheral neuropathies. This peripheral neuropathy is highly heterogeneous (clinically and genetically) and is characterized by a slowly progressive degeneration of the muscle of the foot, lower leg, hand and forearm, accompanied by sensory loss in the toes, fingers and limbs. Mutations in genes involved in intracellular trafficking are increasingly being implicated in various human diseases, including neuronal diseases. This pathway highlights genes with known mutations in CMTs relevant to intracellular trafficking. 

DNM2 regulates vesicle budding. KIF1B controls vesicle motility on microtubules. LITAF and LRSAM are present in the endocytic pathway and probably regulate protein degradation. Myotubularin-related proteins (MTMR2 and MTMR13) and FIG4 regulate PI metabolism at the level of early endosomes and late endosomes, respectively. Rab7 is present on late endosomes and regulates transport to lysosomes. SH3TC2 regulates endosomal recycling together with Rab11, while NDRG1 regulates membrane traffic at the level of early endosomes together with Rab4 and PRA1. HSPs regulate proteasomal degradation and associate with neurofilaments and actin filaments. FGD4 associates with and regulates actin filaments. MFN2 and GDAP regulate mitochondrial dynamics and mitochondrial axonal transport.

This pathway is based on figure 4 and table 1 from Bucci et al. Description adapted from the figure legend and abstract.

Interactions:
- Dnm2 leads to Early endosome
- Synaptic vesicle (Rab3a, Rab3b) leads to Neuron

Also drawn, without a connecting line: Egr2 [nucleus]; Pmp22 [schwann cell]; Lrsam1 [late endosome/ lysosome]; Mtmr2 [schwann cell]; Rab7a [schwann cell]; Fig4 [late endosome/ lysosome]; Sbf2 [schwann cell]; Rabac1 [late endosome/ lysosome]; Nefl [schwann cell]; Hspb8 [schwann cell]; Hspb1 [schwann cell]; Rab3a [schwann cell]; Rab3b [schwann cell]; Pgd (Kif1b) [schwann cell]; Mpz [schwann cell]

Genes and proteins (27): RAB11A, Ndrg1, Rab4a, Egr2, Pmp22, Sh3tc2, Litaf, Mtmr2, Dnm2, Mpz, Rab4b, Rab11b, Rab25, Sbf2, Fig4, Nefl, Hspb1, Rab3a, Fgd4, Hspb8, Gdap1, Mfn2, Kif1b, Lrsam1, Rab7a, Rab3b, Rabac1

Diagram labels: Nucleus; Myelin; Late endosome/ Lysosome; Schwann Cell; Dynein/Dynactin; Microtubule; Synaptic vesicle
References:
- Bucci C et al. (2012) Charcot-Marie-Tooth disease and intracellular traffic. Prog Neurobiol. PMID 22465036